GMP biosynthesis in Gracilimonas mengyeensis

Class: Purine metabolism. Proteins placed by automatic annotation (unreviewed entries).

Sub-pathway: GMP from XMP (L-Gln route)
Step 1 of 1: GMP synthase (glutamine-hydrolyzing) (EC 6.3.5.2). Genes: guaA (SAMN06265219_101181, A0A521AIV5)
  XMP + L-glutamine + ATP + H2O = GMP + L-glutamate + AMP + diphosphate + 2 H(+) [RHEA:11680]
